Target: TRAM1L1
Organism: Homo sapiens
Evidence: text mining, prediction, high-throughput screens or automatic expansion of pathway diagrams; not curated as such by hand
Identifier: Q8N609
Protein name: Translocating chain-associated membrane protein 1-like 1

Text-mined or predicted regulation:
- Transcription factors without a cited paper, each regulates transcription of TRAM1L1: CTCF, FOXA1, RUNX1, TAL1 [PAZAR, DoRothEA confidence D]

Intercellular roles and location: intracellular, transmembrane